Organism: Aquilegia oxysepala
Source: MapMan bin assignment (PLAZA 5.0)

Genes assigned to this bin (1):
- Aqoxy2G00116

MapMan bin: Cell cycle organisation > mitosis and meiosis > meiotic recombination > meiotic double strand break processing > ssDNA endonuclease (COM1/SAE2)
Identifier: 13.3.5.3.3
Parent bin: Cell cycle organisation > mitosis and meiosis > meiotic recombination > meiotic double strand break processing
